One subsystem of EMBL GEMs Haematobacter massiliensis CCUG 47968, a genome-scale metabolic model of Haematobacter massiliensis CCUG 47968: 121 reactions and 55 genes.
The model file names no subsystems; reactions are grouped by the subsystem or pathway that their identifiers have in BiGG, VMH, KEGG or MetaCyc, so a group may be only a fragment of its pathway.

- Acetoacetyl-ACP + H+ + NADPH ⇌ (3R)-3-Hydroxyacyl-[acyl-carrier protein] + NADP+ in the cytosol. 3-oxoacyl-[acyl-carrier-protein] reductase (n-C4:0) (EC 1.1.1.100), encoded by WP_035706630.1 or WP_035708120.1 or WP_035708731.1 or WP_035708797.1 or WP_035709320.1 or WP_035715226.1.
- (3R)-3-Hydroxyacyl-[acyl-carrier protein] → But-2-enoyl-[acyl-carrier protein] + H2O in the cytosol. 3-hydroxyacyl-[acyl-carrier-protein] dehydratase (n-C4:0) (EC 4.2.1.58), encoded by WP_035713360.1 or WP_084684186.1.
- But-2-enoyl-[acyl-carrier protein] + H+ + NADH → Butyryl-ACP (n-C4:0ACP) + NAD+ in the cytosol. Enoyl-[acyl-carrier-protein] reductase (NADH) (n-C4:0) (EC 2.3.1.-), encoded by WP_035710034.1 or WP_035713055.1 or WP_035713353.1.
- Butyryl-ACP (n-C4:0ACP) + H+ + Malonyl-[acyl-carrier protein] → 3-Oxohexanoyl-[acyl-carrier protein] + Acyl carrier protein + CO2 in the cytosol. 3-oxoacyl-[acyl-carrier-protein] synthase (n-C6:0) (EC 2.3.1.86), encoded by WP_035706197.1 or WP_035706634.1 or WP_035708690.1 or WP_035713357.1.
- 3-Oxohexanoyl-[acyl-carrier protein] + H+ + NADPH ⇌ (R)-3-Hydroxyhexanoyl-[acyl-carrier protein] + NADP+ in the cytosol. 3-oxoacyl-[acyl-carrier-protein] reductase (n-C6:0) (EC 2.3.1.86), encoded by WP_035706630.1 or WP_035708120.1 or WP_035708731.1 or WP_035708797.1 or WP_035709320.1 or WP_035715226.1.
- (R)-3-Hydroxyhexanoyl-[acyl-carrier protein] → H2O + Trans-Hex-2-enoyl-[acyl-carrier protein] in the cytosol. 3-hydroxyacyl-[acyl-carrier-protein] dehydratase (n-C6:0) (EC 4.2.1.59), encoded by WP_035713360.1 or WP_084684186.1.
- H+ + NADH + Trans-Hex-2-enoyl-[acyl-carrier protein] → Hexanoyl-ACP (n-C6:0ACP) + NAD+ in the cytosol. Enoyl-[acyl-carrier-protein] reductase (NADH) (n-C6:0) (EC 2.3.1.-), encoded by WP_035710034.1 or WP_035713055.1 or WP_035713353.1.
- H+ + Hexanoyl-ACP (n-C6:0ACP) + Malonyl-[acyl-carrier protein] → 3-Oxooctanoyl-[acyl-carrier protein] + Acyl carrier protein + CO2 in the cytosol. 3-oxoacyl-[acyl-carrier-protein] synthase (n-C8:0) (EC 2.3.1.86), encoded by WP_035706197.1 or WP_035706634.1 or WP_035708690.1 or WP_035713357.1.
- 3-Oxooctanoyl-[acyl-carrier protein] + H+ + NADPH ⇌ (R)-3-Hydroxyoctanoyl-[acyl-carrier protein] + NADP+ in the cytosol. 3-oxoacyl-[acyl-carrier-protein] reductase (n-C8:0) (EC 2.3.1.86), encoded by WP_035706630.1 or WP_035708120.1 or WP_035708731.1 or WP_035708797.1 or WP_035709320.1 or WP_035715226.1.
- (R)-3-Hydroxyoctanoyl-[acyl-carrier protein] → H2O + Trans-Oct-2-enoyl-[acyl-carrier protein] in the cytosol. 3-hydroxyacyl-[acyl-carrier-protein] dehydratase (n-C8:0) (EC 4.2.1.59), encoded by WP_035713360.1 or WP_084684186.1.
- H+ + NADH + Trans-Oct-2-enoyl-[acyl-carrier protein] → NAD+ + Octanoyl-ACP (n-C8:0ACP) in the cytosol. Enoyl-[acyl-carrier-protein] reductase (NADH) (n-C8:0) (EC 2.3.1.-), encoded by WP_035710034.1 or WP_035713055.1 or WP_035713353.1.
- H+ + Malonyl-[acyl-carrier protein] + Octanoyl-ACP (n-C8:0ACP) → 3-Oxodecanoyl-[acyl-carrier protein] + Acyl carrier protein + CO2 in the cytosol. 3-oxoacyl-[acyl-carrier-protein] synthase (n-C10:0) (EC 2.3.1.86), encoded by WP_035706197.1 or WP_035706634.1 or WP_035708690.1 or WP_035713357.1.
- 3-Oxodecanoyl-[acyl-carrier protein] + H+ + NADPH ⇌ (R)-3-Hydroxydecanoyl-[acyl-carrier protein] + NADP+ in the cytosol. 3-oxoacyl-[acyl-carrier-protein] reductase (n-C10:0) (EC 2.3.1.86), encoded by WP_035706630.1 or WP_035708120.1 or WP_035708731.1 or WP_035708797.1 or WP_035709320.1 or WP_035715226.1.
- (R)-3-Hydroxydecanoyl-[acyl-carrier protein] → H2O + Trans-Dec-2-enoyl-[acyl-carrier protein] in the cytosol. 3-hydroxyacyl-[acyl-carrier-protein] dehydratase (n-C10:0) (EC 4.2.1.59), encoded by WP_035713360.1 or WP_084684186.1.
- H+ + NADH + Trans-Dec-2-enoyl-[acyl-carrier protein] → Decanoyl-ACP (n-C10:0ACP) + NAD+ in the cytosol. Enoyl-[acyl-carrier-protein] reductase (NADH) (n-C10:0) (EC 2.3.1.-), encoded by WP_035710034.1 or WP_035713055.1 or WP_035713353.1.
- Decanoyl-ACP (n-C10:0ACP) + H+ + Malonyl-[acyl-carrier protein] → 3-Oxododecanoyl-[acyl-carrier protein] + Acyl carrier protein + CO2 in the cytosol. 3-oxoacyl-[acyl-carrier-protein] synthase (n-C12:0) (EC 2.3.1.86), encoded by WP_035706197.1 or WP_035706634.1 or WP_035708690.1 or WP_035713357.1.
- 3-Oxododecanoyl-[acyl-carrier protein] + H+ + NADPH ⇌ (R)-3-Hydroxydodecanoyl-[acyl-carrier protein] + NADP+ in the cytosol. 3-oxoacyl-[acyl-carrier-protein] reductase (n-C12:0) (EC 2.3.1.86), encoded by WP_035706630.1 or WP_035708120.1 or WP_035708731.1 or WP_035708797.1 or WP_035709320.1 or WP_035715226.1.
- (R)-3-Hydroxydodecanoyl-[acyl-carrier protein] → H2O + Trans-Dodec-2-enoyl-[acyl-carrier protein] in the cytosol. 3-hydroxyacyl-[acyl-carrier-protein] dehydratase (n-C12:0) (EC 4.2.1.59), encoded by WP_035713360.1 or WP_084684186.1.
- H+ + NADH + Trans-Dodec-2-enoyl-[acyl-carrier protein] → Dodecanoyl-ACP (n-C12:0ACP) + NAD+ in the cytosol. Enoyl-[acyl-carrier-protein] reductase (NADH) (n-C12:0) (EC 2.3.1.-), encoded by WP_035710034.1 or WP_035713055.1 or WP_035713353.1.
- Dodecanoyl-ACP (n-C12:0ACP) + H+ + Malonyl-[acyl-carrier protein] → 3-Oxotetradecanoyl-[acyl-carrier protein] + Acyl carrier protein + CO2 in the cytosol. 3-oxoacyl-[acyl-carrier-protein] synthase (n-C14:0) (EC 2.3.1.86), encoded by WP_035706197.1 or WP_035706634.1 or WP_035708690.1 or WP_035713357.1.
- 3-Oxotetradecanoyl-[acyl-carrier protein] + H+ + NADPH ⇌ (R)-3-Hydroxytetradecanoyl-[acyl-carrier protein] + NADP+ in the cytosol. 3-oxoacyl-[acyl-carrier-protein] reductase (n-C14:0) (EC 2.3.1.86), encoded by WP_035706630.1 or WP_035708120.1 or WP_035708731.1 or WP_035708797.1 or WP_035709320.1 or WP_035715226.1.
- (R)-3-Hydroxytetradecanoyl-[acyl-carrier protein] → H2O + Trans-Tetradec-2-enoyl-[acyl-carrier protein] in the cytosol. 3-hydroxyacyl-[acyl-carrier-protein] dehydratase (n-C14:0) (EC 4.2.1.59), encoded by WP_035713360.1 or WP_084684186.1.
- H+ + NADH + Trans-Tetradec-2-enoyl-[acyl-carrier protein] → Myristoyl-ACP (n-C14:0ACP) + NAD+ in the cytosol. Enoyl-[acyl-carrier-protein] reductase (NADH) (n-C14:0) (EC 2.3.1.-), encoded by WP_035710034.1 or WP_035713055.1 or WP_035713353.1.
- H+ + Malonyl-[acyl-carrier protein] + Myristoyl-ACP (n-C14:0ACP) → 3-Oxohexadecanoyl-[acyl-carrier protein] + Acyl carrier protein + CO2 in the cytosol. 3-oxoacyl-[acyl-carrier-protein] synthase (n-C16:0) (EC 2.3.1.86), encoded by WP_035706197.1 or WP_035706634.1 or WP_035708690.1 or WP_035713357.1.
- 3-Oxohexadecanoyl-[acyl-carrier protein] + H+ + NADPH ⇌ R-3-hydroxypalmitoyl-[acyl-carrier protein] + NADP+ in the cytosol. 3-oxoacyl-[acyl-carrier-protein] reductase (n-C16:0) (EC 2.3.1.86), encoded by WP_035706630.1 or WP_035708120.1 or WP_035708731.1 or WP_035708797.1 or WP_035709320.1 or WP_035715226.1.
- R-3-hydroxypalmitoyl-[acyl-carrier protein] → H2O + Trans-Hexadec-2-enoyl-[acyl-carrier protein] in the cytosol. 3-hydroxyacyl-[acyl-carrier-protein] dehydratase (n-C16:0) (EC 4.2.1.59), encoded by WP_035713360.1 or WP_084684186.1.
- H+ + NADH + Trans-Hexadec-2-enoyl-[acyl-carrier protein] → NAD+ + Palmitoyl-ACP (n-C16:0ACP) in the cytosol. Enoyl-[acyl-carrier-protein] reductase (NADH) (n-C16:0) (EC 1.3.1.9), encoded by WP_035710034.1 or WP_035713055.1 or WP_035713353.1.
- H+ + Malonyl-[acyl-carrier protein] + Palmitoyl-ACP (n-C16:0ACP) → 3-Oxooctadecanoyl-[acyl-carrier protein] + Acyl carrier protein + CO2 in the cytosol. 3-oxoacyl-[acyl-carrier-protein] synthase (n-C18:0) (EC 2.3.1.41), encoded by WP_035706197.1 or WP_035706634.1 or WP_035708690.1 or WP_035713357.1.
- 3-Oxooctadecanoyl-[acyl-carrier protein] + H+ + NADPH ⇌ (R)-3-Hydroxyoctadecanoyl-[acyl-carrier protein] + NADP+ in the cytosol. 3-oxoacyl-[acyl-carrier-protein] reductase (n-C18:0) (EC 1.1.1.100), encoded by WP_035706630.1 or WP_035708120.1 or WP_035708731.1 or WP_035708797.1 or WP_035709320.1 or WP_035715226.1.
- (R)-3-Hydroxyoctadecanoyl-[acyl-carrier protein] → H2O + Trans-octadec-2-enoyl-[acyl-carrier protein] in the cytosol. 3-hydroxyacyl-[acyl-carrier-protein] dehydratase (n-C18:0) (EC 4.2.1.61), encoded by WP_035713360.1 or WP_084684186.1.
- H+ + NADH + Trans-octadec-2-enoyl-[acyl-carrier protein] → NAD+ + Octadecanoyl-ACP (n-C18:0ACP) in the cytosol. Enoyl-[acyl-carrier-protein] reductase (NADH) (n-C18:0) (EC 1.3.1.9), encoded by WP_035710034.1 or WP_035713055.1 or WP_035713353.1.
- H+ + NADPH + Trans-octadec-2-enoyl-[acyl-carrier protein] → NADP+ + Octadecanoyl-ACP (n-C18:0ACP) in the cytosol. Enoyl-[acyl-carrier-protein] reductase (NADPH) (n-C18:0) (EC 1.3.1.10), encoded by WP_035713055.1 or WP_035713353.1.
- Acyl carrier protein + ATP + Tetradecanoate (n-C14:0) → AMP + Myristoyl-ACP (n-C14:0ACP) + Diphosphate in the cytosol. Acyl-[acyl-carrier-protein] synthetase (n-C14:0) (EC 6.2.1.20), encoded by WP_035707066.1 or WP_051910900.1.
- Acyl carrier protein + ATP + Tetradecenoate (n-C14:1) → AMP + Diphosphate + Cis-tetradec-7-enoyl-[acyl-carrier protein] (n-C14:1) in the cytosol. Acyl-[acyl-carrier-protein] synthetase  (n-C14:1) (EC 6.2.1.20), encoded by WP_035707066.1 or WP_051910900.1.
- H+ + Malonyl-[acyl-carrier protein] + Cis-tetradec-7-enoyl-[acyl-carrier protein] (n-C14:1) → 3-oxo-cis-palm-9-eoyl-[acyl-carrier protein] + Acyl carrier protein + CO2 in the cytosol. 3-oxoacyl-[acyl-carrier-protein] synthase (n-C16:1) (EC 2.3.1.41), encoded by WP_035706197.1 or WP_035706634.1 or WP_035708690.1 or WP_035713357.1.
- 3-oxo-cis-palm-9-eoyl-[acyl-carrier protein] + H+ + NADPH → (R)-3-hydroxy-cis-palm-9-eoyl-[acyl-carrier protein] + NADP+ in the cytosol. 3-oxoacyl-[acyl-carrier-protein] reductase (n-C16:1) (EC 1.1.1.100), encoded by WP_035706630.1 or WP_035708120.1 or WP_035708731.1 or WP_035708797.1 or WP_035709320.1 or WP_035715226.1.
- (R)-3-hydroxy-cis-palm-9-eoyl-[acyl-carrier protein] → H2O + Trans-3-cis-9-palmitoleoyl-[acyl-carrier protein] in the cytosol. 3-hydroxyacyl-[acyl-carrier-protein] dehydratase (n-C16:1) (EC 4.2.1.61), encoded by WP_035713360.1 or WP_084684186.1.
- H+ + NADH + Trans-3-cis-9-palmitoleoyl-[acyl-carrier protein] → Cis-hexadec-9-enoyl-[acyl-carrier protein] (n-C16:1) + NAD+ in the cytosol. Enoyl-[acyl-carrier-protein] reductase (NADH) (n-C16:1) (EC 1.3.1.9), encoded by WP_035710034.1 or WP_035713055.1 or WP_035713353.1.
- H+ + Cis-hexadec-9-enoyl-[acyl-carrier protein] (n-C16:1) + Malonyl-[acyl-carrier protein] → 3-oxo-cis-vacc-11-enoyl-[acyl-carrier protein] + Acyl carrier protein + CO2 in the cytosol. 3-oxoacyl-[acyl-carrier-protein] synthase (n-C18:1) (EC 2.3.1.179), encoded by WP_035706197.1 or WP_035706634.1 or WP_035708690.1 or WP_035713357.1.
- 3-oxo-cis-vacc-11-enoyl-[acyl-carrier protein] + H+ + NADPH → (R)-3-hydroxy-cis-vacc-11-enoyl-[acyl-carrier protein] + NADP+ in the cytosol. 3-oxoacyl-[acyl-carrier-protein] reductase (n-C18:1) (EC 1.1.1.100), encoded by WP_035706630.1 or WP_035708120.1 or WP_035708731.1 or WP_035708797.1 or WP_035709320.1 or WP_035715226.1.
- (R)-3-hydroxy-cis-vacc-11-enoyl-[acyl-carrier protein] → H2O + Trans-3-cis-11-vacceoyl-[acyl-carrier protein] in the cytosol. 3-hydroxyacyl-[acyl-carrier-protein] dehydratase (n-C18:1) (EC 4.2.1.61), encoded by WP_035713360.1 or WP_084684186.1.
- H+ + NADH + Trans-3-cis-11-vacceoyl-[acyl-carrier protein] → NAD+ + Cis-octadec-11-enoyl-[acyl-carrier protein] (n-C18:1) in the cytosol. Enoyl-[acyl-carrier-protein] reductase (NADH) (n-C18:1) (EC 1.3.1.9), encoded by WP_035710034.1 or WP_035713055.1 or WP_035713353.1.
- H+ + NADPH + Trans-3-cis-11-vacceoyl-[acyl-carrier protein] → NADP+ + Cis-octadec-11-enoyl-[acyl-carrier protein] (n-C18:1) in the cytosol. Enoyl-[acyl-carrier-protein] reductase (NADPH) (n-C18:1) (EC 1.3.1.10), encoded by WP_035713055.1 or WP_035713353.1.
- Acyl carrier protein + ATP + Hexadecanoate (n-C16:0) → AMP + Palmitoyl-ACP (n-C16:0ACP) + Diphosphate in the cytosol. Acyl-[acyl-carrier-protein] synthetase  (n-C16:0) (EC 6.2.1.20), encoded by WP_035707066.1 or WP_051910900.1.
- Acyl carrier protein + ATP + Hexadecenoate (n-C16:1) → AMP + Cis-hexadec-9-enoyl-[acyl-carrier protein] (n-C16:1) + Diphosphate in the cytosol. Acyl-[acyl-carrier-protein] synthetase  (n-C16:1), encoded by WP_035707066.1 or WP_051910900.1.
- Acyl carrier protein + ATP + Octadecenoate (n-C18:1) → AMP + Cis-octadec-11-enoyl-[acyl-carrier protein] (n-C18:1) + Diphosphate in the cytosol. Acyl-[acyl-carrier-protein] synthetase  (n-C18:1), encoded by WP_035707066.1 or WP_051910900.1.
- Acyl carrier protein + ATP + Octadecanoate (n-C18:0) → AMP + Octadecanoyl-ACP (n-C18:0ACP) + Diphosphate in the cytosol. Acyl-[acyl-carrier-protein] synthetase  (n-C18:0) (EC 6.2.1.20), encoded by WP_035707066.1 or WP_051910900.1.
- Acyl carrier protein + ATP + Dodecanoate (n-C12:0) → AMP + Dodecanoyl-ACP (n-C12:0ACP) + Diphosphate in the cytosol. Acyl-[acyl-carrier-protein] synthetase  (n-C12:0) (EC 6.2.1.), encoded by WP_035707066.1 or WP_051910900.1.
- Acyl carrier protein + ATP + Octanoate (n-C8:0) → AMP + Octanoyl-ACP (n-C8:0ACP) + Diphosphate in the cytosol. Acyl-[acyl-carrier-protein] synthetase  (n-C8:0) (EC 6.2.1.), encoded by WP_035707066.1 or WP_051910900.1.
- H+ + NADPH + Trans-3-cis-9-palmitoleoyl-[acyl-carrier protein] → Cis-hexadec-9-enoyl-[acyl-carrier protein] (n-C16:1) + NADP+ in the cytosol. Enoyl-[acyl-carrier-protein] reductase (NADPH) (n-C16:1) (EC 1.3.1.10), encoded by WP_035713055.1 or WP_035713353.1.
- H+ + NADPH + Trans-Hexadec-2-enoyl-[acyl-carrier protein] → NADP+ + Palmitoyl-ACP (n-C16:0ACP) in the cytosol. Enoyl-[acyl-carrier-protein] reductase (NADPH) (n-C16:0) (EC 1.3.1.10), encoded by WP_035713055.1 or WP_035713353.1.
- H+ + NADPH + Trans-Tetradec-2-enoyl-[acyl-carrier protein] → Myristoyl-ACP (n-C14:0ACP) + NADP+ in the cytosol. Enoyl-[acyl-carrier-protein] reductase (NADPH) (n-C14:0) (EC 2.3.1.86), encoded by WP_035713055.1 or WP_035713353.1.
- H+ + NADPH + Trans-Dodec-2-enoyl-[acyl-carrier protein] → Dodecanoyl-ACP (n-C12:0ACP) + NADP+ in the cytosol. Enoyl-[acyl-carrier-protein] reductase (NADPH) (n-C12:0) (EC 2.3.1.86), encoded by WP_035713055.1 or WP_035713353.1.
- H+ + NADPH + Trans-Dec-2-enoyl-[acyl-carrier protein] → Decanoyl-ACP (n-C10:0ACP) + NADP+ in the cytosol. Enoyl-[acyl-carrier-protein] reductase (NADPH) (n-C10:0) (EC 2.3.1.86), encoded by WP_035713055.1 or WP_035713353.1.
- Trans-Dec-2-enoyl-[acyl-carrier protein] ⇌ Cis-dec-3-enoyl-[acyl-carrier protein] (n-C10:1) in the cytosol. Trans-2-decenoyl-ACP isomerase, encoded by WP_035713360.1 or WP_084684186.1.
- Cis-dec-3-enoyl-[acyl-carrier protein] (n-C10:1) + H+ + Malonyl-[acyl-carrier protein] → 3-oxo-cis-dodec-5-enoyl-[acyl-carrier protein] + Acyl carrier protein + CO2 in the cytosol. 3-oxoacyl-[acyl-carrier-protein] synthase (n-C12:1) (EC 2.3.1.41), encoded by WP_035706197.1 or WP_035706634.1 or WP_035708690.1 or WP_035713357.1.
- 3-oxo-cis-dodec-5-enoyl-[acyl-carrier protein] + H+ + NADPH → (R)-3-hydroxy-cis-dodec-5-enoyl-[acyl-carrier protein] + NADP+ in the cytosol. 3-oxoacyl-[acyl-carrier-protein] reductase (n-C12:1) (EC 1.1.1.100), encoded by WP_035706630.1 or WP_035708120.1 or WP_035708731.1 or WP_035708797.1 or WP_035709320.1 or WP_035715226.1.
- (R)-3-hydroxy-cis-dodec-5-enoyl-[acyl-carrier protein] → H2O + Trans-3-cis-5-dodecenoyl-[acyl-carrier protein] in the cytosol. 3-hydroxyacyl-[acyl-carrier-protein] dehydratase (n-C12:1) (EC 4.2.1.61), encoded by WP_035713360.1 or WP_084684186.1.
- H+ + NADH + Trans-3-cis-5-dodecenoyl-[acyl-carrier protein] → Cis-dodec-5-enoyl-[acyl-carrier protein] (n-C12:1) + NAD+ in the cytosol. Enoyl-[acyl-carrier-protein] reductase (NADH) (n-C12:1) (EC 1.3.1.9), encoded by WP_035710034.1 or WP_035713055.1 or WP_035713353.1.
- Cis-dodec-5-enoyl-[acyl-carrier protein] (n-C12:1) + H+ + Malonyl-[acyl-carrier protein] → 3-oxo-cis-myristol-7-eoyl-[acyl-carrier protein] + Acyl carrier protein + CO2 in the cytosol. 3-oxoacyl-[acyl-carrier-protein] synthase (n-C14:1) (EC 2.3.1.41), encoded by WP_035706197.1 or WP_035706634.1 or WP_035708690.1 or WP_035713357.1.
- 3-oxo-cis-myristol-7-eoyl-[acyl-carrier protein] + H+ + NADPH → (R)-3-hydroxy-cis-myristol-7-eoyl-[acyl-carrier protein] + NADP+ in the cytosol. 3-oxoacyl-[acyl-carrier-protein] reductase (n-C14:1) (EC 1.1.1.100), encoded by WP_035706630.1 or WP_035708120.1 or WP_035708731.1 or WP_035708797.1 or WP_035709320.1 or WP_035715226.1.
- (R)-3-hydroxy-cis-myristol-7-eoyl-[acyl-carrier protein] → H2O + Trans-3-cis-7-myristoleoyl-[acyl-carrier protein] in the cytosol. 3-hydroxyacyl-[acyl-carrier-protein] dehydratase (n-C14:1) (EC 4.2.1.61), encoded by WP_035713360.1 or WP_084684186.1.
- H+ + NADH + Trans-3-cis-7-myristoleoyl-[acyl-carrier protein] → NAD+ + Cis-tetradec-7-enoyl-[acyl-carrier protein] (n-C14:1) in the cytosol. Enoyl-[acyl-carrier-protein] reductase (NADH) (n-C14:1) (EC 1.3.1.9), encoded by WP_035710034.1 or WP_035713055.1 or WP_035713353.1.
- H+ + NADPH + Trans-3-cis-7-myristoleoyl-[acyl-carrier protein] → NADP+ + Cis-tetradec-7-enoyl-[acyl-carrier protein] (n-C14:1) in the cytosol. Enoyl-[acyl-carrier-protein] reductase (NADPH) (n-C14:1) (EC 1.3.1.10), encoded by WP_035713055.1 or WP_035713353.1.
- H+ + NADPH + Trans-3-cis-5-dodecenoyl-[acyl-carrier protein] → Cis-dodec-5-enoyl-[acyl-carrier protein] (n-C12:1) + NADP+ in the cytosol. Enoyl-[acyl-carrier-protein] reductase (NADPH) (n-C12:1) (EC 1.3.1.10), encoded by WP_035713055.1 or WP_035713353.1.
- H+ + NADPH + Trans-Oct-2-enoyl-[acyl-carrier protein] → NADP+ + Octanoyl-ACP (n-C8:0ACP) in the cytosol. Enoyl-[acyl-carrier-protein] reductase (NADPH) (n-C8:0) (EC 2.3.1.86), encoded by WP_035713055.1 or WP_035713353.1.
- H+ + NADPH + Trans-Hex-2-enoyl-[acyl-carrier protein] → Hexanoyl-ACP (n-C6:0ACP) + NADP+ in the cytosol. Enoyl-[acyl-carrier-protein] reductase (NADPH) (n-C6:0) (EC 2.3.1.86), encoded by WP_035713055.1 or WP_035713353.1.
- But-2-enoyl-[acyl-carrier protein] + H+ + NADPH → Butyryl-ACP (n-C4:0ACP) + NADP+ in the cytosol. Enoyl-[acyl-carrier-protein] reductase (NADPH) (n-C4:0) (EC 2.3.1.86), encoded by WP_035713055.1 or WP_035713353.1.
- 2 D-Alanine + ATP ⇌ ADP + D-Alanyl-D-alanine + H+ + Phosphate in the cytosol. D-alanine-D-alanine ligase (reversible) (EC 6.3.2.4), encoded by WP_035708447.1.
- D-Alanyl-D-alanine + ATP + UDP-N-acetylmuramoyl-L-alanyl-D-gamma-glutamyl-meso-2,6-diaminopimelate → ADP + H+ + Phosphate + UDP-N-acetylmuramoyl-L-alanyl-D-glutamyl-meso-2,6-diaminopimeloyl-D-alanyl-D-alanine in the cytosol. UDP-N-acetylmuramoyl-L-alanyl-D-glutamyl-meso-2,6-diaminopimeloyl-D-alanyl-D-alanine synthetase (EC 6.3.2.10), encoded by WP_035708557.1.
- Undecaprenyl phosphate + UDP-N-acetylmuramoyl-L-alanyl-D-glutamyl-meso-2,6-diaminopimeloyl-D-alanyl-D-alanine → Undecaprenyl-diphospho-N-acetylmuramoyl-L-alanyl-D-glutamyl-meso-2,6-diaminopimeloyl-D-alanyl-D-alanine + UMP in the cytosol. Phospho-N-acetylmuramoyl-pentapeptide-transferase (meso-2,6-diaminopimelate) (EC 2.7.8.13), encoded by WP_035708555.1.
- UDP-N-acetyl-D-glucosamine + Undecaprenyl-diphospho-N-acetylmuramoyl-L-alanyl-D-glutamyl-meso-2,6-diaminopimeloyl-D-alanyl-D-alanine → H+ + Undecaprenyl-diphospho-N-acetylmuramoyl-(N-acetylglucosamine)-L-ala-D-glu-meso-2,6-diaminopimeloyl-D-ala-D-ala + UDP in the cytosol. UDP-N-acetylglucosamine-N-acetylmuramyl-(pentapeptide)pyrophosphoryl-undecaprenol N-acetylglucosamine transferase (EC 2.4.1.227), encoded by WP_035708099.1.
- Ethanolamine → Acetaldehyde + Ammonium in the cytosol. Ethanolamine ammonia-lyase (EC 4.3.1.7), encoded by WP_035705998.1 and WP_035706001.1.
- ATP [cytosol] + CoA [cytosol] + Decanoate (n-C10:0) [periplasm] + H+ [periplasm] → AMP [cytosol] + Decanoyl-CoA (n-C10:0CoA) [cytosol] + H+ [cytosol] + Diphosphate [cytosol]. Fatty-acid-CoA ligase (decanoate transport via vectoral Co-A coupling), encoded by WP_035707423.1 or WP_035710260.1 or WP_035710717.1 or WP_035710724.1 or WP_035711430.1 or WP_035712346.1 or WP_035713724.1 or WP_051910900.1.
- ATP [cytosol] + CoA [cytosol] + Dodecanoate (n-C12:0) [periplasm] + H+ [periplasm] → AMP [cytosol] + Dodecanoyl-CoA (n-C12:0CoA) [cytosol] + H+ [cytosol] + Diphosphate [cytosol]. Fatty-acid-CoA ligase (dodecanoate transport via vectoral Co-A coupling), encoded by WP_035707423.1 or WP_035710260.1 or WP_035710717.1 or WP_035710724.1 or WP_035711430.1 or WP_035712346.1 or WP_035713724.1 or WP_051910900.1.
- ATP [cytosol] + CoA [cytosol] + H+ [periplasm] + Tetradecanoate (n-C14:0) [periplasm] → AMP [cytosol] + H+ [cytosol] + Diphosphate [cytosol] + Tetradecanoyl-CoA (n-C14:0CoA) [cytosol]. Fatty-acid-CoA ligase (tetradecanoate transport via vectoral Co-A coupling), encoded by WP_035707423.1 or WP_035710260.1 or WP_035710717.1 or WP_035710724.1 or WP_035711430.1 or WP_035712346.1 or WP_035713724.1 or WP_051910900.1.
- H2O + Tetradecanoyl-CoA (n-C14:0CoA) → CoA + H+ + Tetradecanoate (n-C14:0) in the cytosol. Fatty-acid-CoA thioesterase (tetradecanoate) (EC 3.1.2.2), encoded by WP_035710528.1.
- ATP [cytosol] + CoA [cytosol] + H+ [periplasm] + Tetradecenoate (n-C14:1) [periplasm] → AMP [cytosol] + H+ [cytosol] + Diphosphate [cytosol] + Tetradecenoyl-CoA (n-C14:1CoA) [cytosol]. Fatty-acid-CoA ligase (tetradecenoate transport via vectoral Co-A coupling), encoded by WP_035707423.1 or WP_035710260.1 or WP_035710717.1 or WP_035710724.1 or WP_035711430.1 or WP_035712346.1 or WP_051910900.1.
- ATP [cytosol] + CoA [cytosol] + H+ [periplasm] + Hexadecanoate (n-C16:0) [periplasm] → AMP [cytosol] + H+ [cytosol] + Palmitoyl-CoA (n-C16:0CoA) [cytosol] + Diphosphate [cytosol]. Fatty-acid-CoA ligase (hexadecanoate transport via vectoral Co-A coupling), encoded by WP_035707423.1 or WP_035710260.1 or WP_035710717.1 or WP_035710724.1 or WP_035711430.1 or WP_035712346.1 or WP_035713724.1 or WP_051910900.1.
- H2O + Palmitoyl-CoA (n-C16:0CoA) → CoA + H+ + Hexadecanoate (n-C16:0) in the cytosol. Fatty-acid-CoA thioesterase (hexadecanoate) (EC 3.1.2.22), encoded by WP_035710528.1.
- ATP [cytosol] + CoA [cytosol] + H+ [periplasm] + Hexadecenoate (n-C16:1) [periplasm] → AMP [cytosol] + H+ [cytosol] + Hexadecenoyl-CoA (n-C16:1CoA) [cytosol] + Diphosphate [cytosol]. Fatty-acid-CoA ligase (hexadecenoate transport via vectoral Co-A coupling), encoded by WP_035707423.1 or WP_035710260.1 or WP_035710717.1 or WP_035710724.1 or WP_035711430.1 or WP_035712346.1 or WP_051910900.1.
- H2O + Hexadecenoyl-CoA (n-C16:1CoA) → CoA + H+ + Hexadecenoate (n-C16:1) in the cytosol. Fatty-acid-CoA thioesterase (hexadecenoate), encoded by WP_035710528.1.
- ATP [cytosol] + CoA [cytosol] + H+ [periplasm] + Octadecanoate (n-C18:0) [periplasm] → AMP [cytosol] + H+ [cytosol] + Diphosphate [cytosol] + Stearoyl-CoA (n-C18:0CoA) [cytosol]. Fatty-acid-CoA ligase (octadecanoate transport via vectoral Co-A coupling), encoded by WP_035707423.1 or WP_035710260.1 or WP_035710717.1 or WP_035710724.1 or WP_035711430.1 or WP_035712346.1 or WP_051910900.1.
- ATP [cytosol] + CoA [cytosol] + H+ [periplasm] + Octadecenoate (n-C18:1) [periplasm] → AMP [cytosol] + H+ [cytosol] + Octadecenoyl-CoA (n-C18:1CoA) [cytosol] + Diphosphate [cytosol]. Fatty-acid-CoA ligase (octadecenoate transport via vectoral Co-A coupling), encoded by WP_035707423.1 or WP_035710260.1 or WP_035710717.1 or WP_035710724.1 or WP_035711430.1 or WP_035712346.1 or WP_051910900.1.
- ATP [cytosol] + CoA [cytosol] + H+ [periplasm] + Hexanoate (n-C6:0) [periplasm] → AMP [cytosol] + H+ [cytosol] + Hexanoyl-CoA (n-C6:0CoA) [cytosol] + Diphosphate [cytosol]. Fatty-acid-CoA ligase (hexanoate transport via vectoral Co-A coupling), encoded by WP_035707423.1 or WP_035710260.1 or WP_035710717.1 or WP_035710724.1 or WP_035711430.1 or WP_035712346.1 or WP_035713724.1 or WP_051910900.1.
- H2O + Hexanoyl-CoA (n-C6:0CoA) → CoA + H+ + Hexanoate (n-C6:0) in the cytosol. Fatty-acid-CoA thioesterase (hexanoate), no gene assigned.
- ATP [cytosol] + CoA [cytosol] + H+ [periplasm] + Octanoate (n-C8:0) [periplasm] → AMP [cytosol] + H+ [cytosol] + Octanoyl-CoA (n-C8:0CoA) [cytosol] + Diphosphate [cytosol]. Fatty-acid-CoA ligase (octanoate transport via vectoral Co-A coupling), encoded by WP_035707423.1 or WP_035710260.1 or WP_035710717.1 or WP_035710724.1 or WP_035711430.1 or WP_035712346.1 or WP_035713724.1 or WP_051910900.1.
- H2O + Octanoyl-CoA (n-C8:0CoA) → CoA + H+ + Octanoate (n-C8:0) in the cytosol. Fatty-acid-CoA thioesterase (octanoate), no gene assigned.
- Acetyl-CoA + D-Glucosamine 1-phosphate → N-Acetyl-D-glucosamine 1-phosphate + CoA + H+ in the cytosol. Glucosamine-1-phosphate N-acetyltransferase (EC 2.3.1.157), encoded by WP_035713941.1.
- N-Acetyl-D-glucosamine 1-phosphate + H+ + UTP → Diphosphate + UDP-N-acetyl-D-glucosamine in the cytosol. UDP-N-acetylglucosamine diphosphorylase (EC 2.7.7.23), encoded by WP_035713941.1.
- Phosphoenolpyruvate + UDP-N-acetyl-D-glucosamine → Phosphate + UDP-N-acetyl-3-O-(1-carboxyvinyl)-D-glucosamine in the cytosol. UDP-N-acetylglucosamine 1-carboxyvinyltransferase (EC 2.5.1.7), encoded by WP_035707970.1 or WP_035713485.1.
- H+ + NADPH + UDP-N-acetyl-3-O-(1-carboxyvinyl)-D-glucosamine → NADP+ + UDP-N-acetylmuramate in the cytosol. UDP-N-acetylenolpyruvoylglucosamine reductase (EC 1.3.1.98), encoded by WP_035708446.1 or WP_084684211.1.
- L-Alanine + ATP + UDP-N-acetylmuramate → ADP + H+ + Phosphate + UDP-N-acetylmuramoyl-L-alanine in the cytosol. UDP-N-acetylmuramoyl-L-alanine synthetase (EC 6.3.2.8), encoded by WP_051910974.1.
- ATP + D-Glutamate + UDP-N-acetylmuramoyl-L-alanine → ADP + H+ + Phosphate + UDP-N-acetylmuramoyl-L-alanyl-D-glutamate in the cytosol. UDP-N-acetylmuramoyl-L-alanyl-D-glutamate synthetase (EC 6.3.2.9), encoded by WP_035708091.1.
- Meso-2,6-Diaminoheptanedioate + ATP + UDP-N-acetylmuramoyl-L-alanyl-D-glutamate → ADP + H+ + Phosphate + UDP-N-acetylmuramoyl-L-alanyl-D-gamma-glutamyl-meso-2,6-diaminopimelate in the cytosol. UDP-N-acetylmuramoyl-L-alanyl-D-glutamyl-meso-2,6-diaminopimelate synthetase (EC 6.3.2.13), encoded by WP_035708560.1.
- CTP + D-Glucose 1-phosphate + H+ ⇌ Diphosphate + CDP-glucose in the cytosol. Alpha-D-glucose cytidylyltransferase (EC 2.7.7.33), no gene assigned.
- CDP-glucose → H2O + CDP-4-dehydro-6-deoxy-D-glucose in the cytosol. CDP glucose 4 6 dehydratase (EC 4.2.1.45), no gene assigned.
- H+ + NADH + CDP-4-dehydro-6-deoxy-D-glucose → H2O + NAD+ + CDP-4-dehydro-3-6-dideoxy-D-glucose in the cytosol. CDP 4 dehydro 6 deoxyglucose reductase, no gene assigned.
- H+ + NADH + CDP-4-dehydro-3-6-dideoxy-D-glucose → NAD+ + CDP-abequose in the cytosol. CDP abequose synthase, no gene assigned.
- DTTP + D-Glucose 1-phosphate + H+ → DTDPglucose + Diphosphate in the cytosol. Glucose-1-phosphate thymidylyltransferase (EC 2.7.7.24), encoded by WP_035709374.1.
- DTDPglucose → DTDP-4-dehydro-6-deoxy-D-glucose + H2O in the cytosol. DTDPglucose 4,6-dehydratase (EC 4.2.1.46), encoded by WP_035709367.1.
- DTDP-4-dehydro-6-deoxy-D-glucose → DTDP-4-dehydro-6-deoxy-L-mannose in the cytosol. DTDP-4-dehydrorhamnose 3,5-epimerase (EC 5.1.3.13), encoded by WP_035709364.1.
- DTDP-4-dehydro-6-deoxy-L-mannose + H+ + NADPH → DTDP-L-rhamnose + NADP+ in the cytosol. DTDP-4-dehydrorhamnose reductase (EC 1.1.1.133), encoded by WP_084684039.1.
- D-Glucose 1-phosphate + H+ + UTP → Diphosphate + UDPglucose in the cytosol. UTP-glucose-1-phosphate uridylyltransferase (irreversible) (EC 2.7.7.9), encoded by WP_035707656.1.
- H2O + 2 NAD+ + UDPglucose → 3 H+ + 2 NADH + UDP-D-glucuronate in the cytosol. UDPglucose 6-dehydrogenase (EC 1.1.1.22), encoded by WP_035713482.1.
- D-Fructose 6-phosphate + L-Glutamine → D-Glucosamine 6-phosphate + L-Glutamate in the cytosol. Glutamine-fructose-6-phosphate transaminase (EC 2.6.1.16), encoded by WP_035713944.1.
- D-Glucosamine 1-phosphate ⇌ D-Glucosamine 6-phosphate in the cytosol. Phosphoglucosamine mutase (EC 5.4.2.10), encoded by WP_035713280.1.
- D-Glutamate ⇌ L-Glutamate in the cytosol. Glutamate racemase (EC 5.1.1.3), encoded by WP_035713130.1.
- H2O + Two disacharide linked murein units, pentapeptide crosslinked tetrapeptide (A2pm->D-ala) (middle of chain) → D-Alanine + Two disacharide linked murein units, tetrapeptide corsslinked tetrapeptide (A2pm->D-ala) (middle of chain) in the extracellular space. Murein D,D-carboxypeptidase (murein5px4p) (periplasm) (EC 3.4.16.4), encoded by WP_084684004.1.
- H2O + Three disacharide linked murein units (pentapeptide crosslinked tetrapeptide (A2pm->D-ala) tetrapeptide corsslinked tetrapeptide (A2pm->D-ala)) (middle of chain) → D-Alanine + Three disacharide linked murein units (tetrapeptide crosslinked tetrapeptide (A2pm->D-ala) & tetrapeptide corsslinked tetrapeptide (A2pm->D-ala)) (middle of chain) in the extracellular space. Murein D,D-carboxypeptidase (murein5px4px4p) (periplasm) (EC 3.4.16.4), encoded by WP_084684004.1.
- H2O + Two linked disacharide pentapeptide murein units (uncrosslinked, middle of chain) → D-Alanine + Two linked disacharide pentapeptide and tetrapeptide murein units (uncrosslinked, middle of chain) in the extracellular space. Murein D,D-carboxypeptidase (murein5p5p) (periplasm) (EC 3.4.16.4), encoded by WP_084684004.1.
- H2O + Two linked disacharide pentapeptide and tetrapeptide murein units (uncrosslinked, middle of chain) → D-Alanine + Two linked disacharide tetrapeptide murein units (uncrosslinked, middle of chain) in the extracellular space. Murein D,D-carboxypeptidase (murein5p4p) (periplasm) (EC 3.4.16.4), encoded by WP_084684004.1.
- H2O + Two linked disacharide pentapeptide and tripeptide murein units (uncrosslinked, middle of chain) → D-Alanine + Two linked disacharide tetrapeptide and tripeptide murein units (uncrosslinked, middle of chain) in the extracellular space. Murein D,D-carboxypeptidase (murein5p3p) (periplasm) (EC 3.4.16.4), encoded by WP_084684004.1.
- H2O + 1D-myo-Inositol 1-phosphate → Myo-Inositol + Phosphate in the cytosol. Myo-inositol 1-phosphatase (EC 3.1.3.25), encoded by WP_035705589.1 or WP_035712521.1.
- Acetyl-CoA + Undecaprenyl diphosphate galactose-rhamnose-mannose-abequose → CoA + Undecaprenyl diphosphate galactose-rhamnose-mannose-abequose-acetyl in the cytosol. O-antigen Acetyl-Transferase, no gene assigned.
- H2O + 0.02 Phosphatidylglycerol (Ecoli) → H+ + 0.36 Hexadecanoate (n-C16:0) + 0.07 Hexadecenoate (n-C16:1) + 0.5 Octadecenoate (n-C18:1) + 0.02 Tetradecanoate (n-C14:0) + 0.05 Tetradecenoate (n-C14:1) + 0.02 Acyl-glycerophosphoglycerol (E.coli) in the cytosol. Phospholipase A (phosphatidylglycerol), no gene assigned.
- H2O + 0.02 Acyl-glycerophosphoglycerol (E.coli) → Glycerophosphoglycerol + H+ + 0.36 Hexadecanoate (n-C16:0) + 0.07 Hexadecenoate (n-C16:1) + 0.5 Octadecenoate (n-C18:1) + 0.02 Tetradecanoate (n-C14:0) + 0.05 Tetradecenoate (n-C14:1) in the cytosol. Lysophospholipase L (acyl-glycerophosphoglycerol), encoded by WP_035706604.1.
- H2O + Undecaprenyl diphosphate → H+ + Phosphate + Undecaprenyl phosphate in the cytosol. Undecaprenyl-diphosphatase, encoded by WP_035707677.1.
- Undecaprenyl phosphate + Uridine 5''-diphospho-{beta}-4-deoxy-4-amino-L-arabinose → Undecaprenyl phosphate-4-amino-4-deoxy-L-arabinose + UDP in the cytosol. Undecaprenyl phosphate 4-amino-4-deoxy L-arabinose synthase, encoded by WP_035709939.1.
- GDP-D-mannose + H2O → GMP + 2 H+ + D-Mannose 1-phosphate in the cytosol. GDP-mannose phyrophosphatase (EC 3.6.1.21), no gene assigned.
- GDP + H+ + D-Mannose 1-phosphate → GDP-D-mannose + Phosphate in the cytosol. Mannose-1-phosphate guanylyltransferase (GDP) (EC 2.7.7.22), encoded by WP_035714992.1.

Genes: WP_035713360.1, WP_084684186.1, WP_035706630.1, WP_035708120.1, WP_035708731.1, WP_035708797.1, WP_035709320.1, WP_035715226.1, WP_035706197.1, WP_035706634.1, WP_035708690.1, WP_035713357.1, WP_035707066.1, WP_051910900.1, WP_035708447.1, WP_035710034.1, WP_035713055.1, WP_035713353.1, WP_035705998.1, WP_035706001.1, WP_035710528.1, WP_035707423.1, WP_035710260.1, WP_035710717.1, WP_035710724.1, WP_035711430.1, WP_035712346.1, WP_035713724.1, WP_035713941.1, WP_035709374.1, WP_035707656.1, WP_035713944.1, WP_035713130.1, WP_035706604.1, WP_035714992.1, WP_084684004.1, WP_035705589.1, WP_035712521.1, WP_035708555.1, WP_035713280.1, WP_035709364.1, WP_084684039.1, WP_035709367.1, WP_035708560.1, WP_035707970.1, WP_035713485.1, WP_035708099.1, WP_035708091.1, WP_051910974.1, WP_035708446.1, WP_084684211.1, WP_035707677.1, WP_035713482.1, WP_035708557.1, WP_035709939.1

Subsystem: Cell Envelope Biosynthesis